Glycine biosynthesis in Serpentinimonas maccroryi

Class: Amino-acid biosynthesis. Proteins placed by automatic annotation (unreviewed entries).

Sub-pathway: glycine from L-serine
Step 1 of 1: glycine hydroxymethyltransferase (EC 2.1.2.1). Genes: glyA (SMCB_1480, A0A060NVX9)
  (6R)-5,10-methylene-5,6,7,8-tetrahydrofolate + glycine + H2O = (6S)-5,6,7,8-tetrahydrofolate + L-serine [RHEA:15481]
